L-cysteine biosynthesis in Neisseria wadsworthii 9715

Class: Amino-acid biosynthesis. Proteins placed by automatic annotation (unreviewed entries).

Sub-pathway: L-cysteine from L-serine
Step 1 of 2: serine O-acetyltransferase (EC 2.3.1.30). Genes: cysE2 (HMPREF9370_1510, G4CR00)
  L-serine + acetyl-CoA = O-acetyl-L-serine + CoA [RHEA:24560]
Step 2 of 2: cysteine synthase (EC 2.5.1.47). Genes: cysK (HMPREF9370_1088, G4CPS8)
  O-acetyl-L-serine + hydrogen sulfide = L-cysteine + acetate [RHEA:14829]
